Organism: Halocatena salina AD-1, genome GCF_023115355.1 (Euryarchaeota); 2 of 8 orthologous groups of one pathway present.

- SNZ1, Pyridoxal 5'-phosphate synthase subunit PdxS (COG0214; EC 4.3.3.6): MW046_RS03215 (WP_247994130.1, 302 aa)
  aldehydo-D-ribose 5-phosphate + D-glyceraldehyde 3-phosphate + L-glutamine = pyridoxal 5'-phosphate + L-glutamate + phosphate + 3 H2O + H(+)
- SNZ2, Pyridoxal 5'-phosphate synthase subunit PdxT (glutamine amidotransferase) (COG0311; EC 4.3.3.6): MW046_RS01080 (WP_247993729.1, 198 aa)
  aldehydo-D-ribose 5-phosphate + D-glyceraldehyde 3-phosphate + L-glutamine = pyridoxal 5'-phosphate + L-glutamate + phosphate + 3 H2O + H(+)
Not found in this genome: PdxB (COG1052), dxs (COG1154), pdxA (COG1995), pdxJ (COG0854), pdxK (COG2240), pdxH (COG0259)

Pathway or system: Pyridoxal phosphate biosynthesis.
